NAD metabolism in Fructobacillus tropaeoli F214 1
Subsystem of AGORA2 Fructobacillus tropaeoli F214 1, a genome-scale metabolic model of Fructobacillus tropaeoli F214 1, version 2.01. It holds 8 reactions and 5 genes.

1. NAD Kinase, EC 2.7.1.23
   ATP + Nicotinamide adenine dinucleotide => ADP + proton + Nicotinamide adenine dinucleotide phosphate  (cytosol)
   Genes: AOQ32_RS03010

2. NAD kinase (dTTP), EC 2.7.1.23
   dTTP + Nicotinamide adenine dinucleotide => dTDP + proton + Nicotinamide adenine dinucleotide phosphate  (cytosol)
   Genes: AOQ32_RS03010

3. NAD synthase (nh3), EC 6.3.1.5, 6.3.5.1
   ATP + Deamino-NAD+ + Ammonium => AMP + proton + Nicotinamide adenine dinucleotide + Diphosphate  (cytosol)
   Genes: AOQ32_RS03570

4. Nicotinamide Ribotide (NMN) Synthetase, EC 2.4.2.12
   proton + Nicotinamide + 5-Phospho-alpha-D-ribose 1-diphosphate => NMN + Diphosphate  (cytosol)
   Genes: AOQ32_RS01055

5. nicotinamide-nucleotide adenylyltransferase, EC 2.7.7.1, 2.7.7.18
   ATP + proton + NMN => Nicotinamide adenine dinucleotide + Diphosphate  (cytosol)
   Genes: AOQ32_RS01340

6. NMN phosphatase, EC 3.1.3.2
   ADP + proton + NMN => ATP + N-Ribosylnicotinamide  (cytosol)
   Genes: AOQ32_RS01340

7. NAPRTase, EC 2.4.2.11
   proton + Nicotinate + 5-Phospho-alpha-D-ribose 1-diphosphate => Nicotinate D-ribonucleotide + Diphosphate  (cytosol)
   Genes: AOQ32_RS03565

8. Nicotinate-nucleotide dimethylbenzimidazole phosphoribosyltransferase, EC 2.4.2.21
   5,6-Dimethylbenzimidazole + Nicotinate D-ribonucleotide => N1-(5-Phospho-alpha-D-ribosyl)-5,6-dimethylbenzimidazole + proton + Nicotinate  (cytosol)